A KEGG organism pathway
Organism: Corynebacterium genitalium (Prokaryotes > Bacteria > Actinomycetota > Corynebacterium)
Derived from the reference map by orthology, which does not show that the pathway is active here.

[Reaction sequence 1]
1. UDP => dUDP. dUDP + Thioredoxin disulfide + H2O <=> Thioredoxin + UDP (R02018, EC 1.17.4.1). Catalysed by ribonucleoside-diphosphate reductase alpha chain: nrdE (KBP53_09265); ribonucleoside-diphosphate reductase beta chain: nrdF (KBP53_09260).
2. dUDP <=> dUTP. ATP + dUDP <=> ADP + dUTP (R02331, EC 2.7.4.6). Catalysed by nucleoside-diphosphate kinase: ndk (KBP53_08720).
3. dUTP => dUMP. dUTP + H2O <=> dUMP + Diphosphate (R02100, EC 3.6.1.23). Catalysed by dUTP diphosphatase: dut (KBP53_06805).
4. dUMP => dTMP. dUMP + 5,10-Methylenetetrahydrofolate <=> Dihydrofolate + dTMP (R02101, EC 2.1.1.45). Catalysed by thymidylate synthase: KBP53_03460. Alternatively: 5,10-Methylenetetrahydrofolate + dUMP + NADPH + H+ <=> Tetrahydrofolate + dTMP + NADP+ (R06613, EC 2.1.1.148). Catalysed by thymidylate synthase (FAD): thyX (KBP53_07095).
5. dTMP => dTDP. ATP + dTMP <=> ADP + dTDP (R02094, EC 2.7.4.9). Catalysed by dTMP kinase: KBP53_02770.
6. dTDP <=> dTTP. ATP + dTDP <=> ADP + dTTP (R02093, EC 2.7.4.6). Catalysed by nucleoside-diphosphate kinase: ndk.

[Reaction sequence 2]
1. ADP => dADP. dADP + Thioredoxin disulfide + H2O <=> Thioredoxin + ADP (R02017, EC 1.17.4.1). Catalysed by ribonucleoside-diphosphate reductase alpha chain: nrdE; ribonucleoside-diphosphate reductase beta chain: nrdF.
2. dADP => dATP. ATP + dADP <=> ADP + dATP (R01137, EC 2.7.4.6). Catalysed by nucleoside-diphosphate kinase: ndk.
3. New starting compound: GDP => dGDP. dGDP + Thioredoxin disulfide + H2O <=> GDP + Thioredoxin (R02019, EC 1.17.4.1). Catalysed by ribonucleoside-diphosphate reductase alpha chain: nrdE; ribonucleoside-diphosphate reductase beta chain: nrdF.
4. dGDP => dGTP. ATP + dGDP <=> ADP + dGTP (R01857, EC 2.7.4.6). Catalysed by nucleoside-diphosphate kinase: ndk.
5. New starting compound: CDP => dCDP. dCDP + Thioredoxin disulfide + H2O <=> Thioredoxin + CDP (R02024, EC 1.17.4.1). Catalysed by ribonucleoside-diphosphate reductase alpha chain: nrdE; ribonucleoside-diphosphate reductase beta chain: nrdF.
6. dCDP <=> dCTP. ATP + dCDP <=> ADP + dCTP (R02326, EC 2.7.4.6). Catalysed by nucleoside-diphosphate kinase: ndk.
7. New starting compound: UDP => dUDP. Reaction R02018 (nrdE, nrdF), as in step 1 of reaction sequence 1.
8. dUDP <=> dUTP. Reaction R02331 (ndk), as in step 2 of reaction sequence 1.

[Reaction sequence 3]
1. L-Glutamine => Carbamoyl phosphate. 2 ATP + L-Glutamine + HCO3- + H2O <=> 2 ADP + Orthophosphate + L-Glutamate + Carbamoyl phosphate (R00575, EC 6.3.5.5). Catalysed by carbamoyl-phosphate synthase large subunit: carB (KBP53_06425); carbamoyl-phosphate synthase small subunit: carA (KBP53_06430).
2. Carbamoyl phosphate => N-Carbamoyl-L-aspartate. Carbamoyl phosphate + L-Aspartate <=> Orthophosphate + N-Carbamoyl-L-aspartate (R01397, EC 2.1.3.2). Catalysed by aspartate carbamoyltransferase catalytic subunit: KBP53_06440.
3. N-Carbamoyl-L-aspartate <=> (S)-Dihydroorotate. (S)-Dihydroorotate + H2O <=> N-Carbamoyl-L-aspartate (R01993, EC 3.5.2.3). Catalysed by dihydroorotase: KBP53_06435.
4. (S)-Dihydroorotate <=> Orotate. (S)-Dihydroorotate + Quinone <=> Orotate + Hydroquinone (R01868, EC 1.3.5.2). Catalysed by dihydroorotate dehydrogenase: KBP53_06065.
5. Orotate + 5-Phospho-alpha-D-ribose 1-diphosphate <=> Orotidine 5'-phosphate. Orotidine 5'-phosphate + Diphosphate <=> Orotate + 5-Phospho-alpha-D-ribose 1-diphosphate (R01870, EC 2.4.2.10). Catalysed by orotate phosphoribosyltransferase: pyrE (KBP53_10175).
6. Orotidine 5'-phosphate => UMP. Orotidine 5'-phosphate <=> UMP + CO2 (R00965, EC 4.1.1.23). Catalysed by orotidine-5'-phosphate decarboxylase: pyrF (KBP53_06420).

[Reaction sequence 4 (genes listed for only part of it)]
1. UMP <=> UDP. ATP + UMP <=> ADP + UDP (R00158, EC 2.7.4.22). Catalysed by uridylate kinase: pyrH (KBP53_07315).
2. UDP <=> UTP. ATP + UDP <=> ADP + UTP (R00156, EC 2.7.4.6). Catalysed by nucleoside-diphosphate kinase: ndk.
3. UTP => CTP. Reaction R00571 or R00573. No gene is listed for this step.
4. CTP <=> CDP. ATP + CDP <=> ADP + CTP (R00570, EC 2.7.4.6). Catalysed by nucleoside-diphosphate kinase: ndk.

[Further reactions]
- Uracil => UMP. UMP + Diphosphate <=> Uracil + 5-Phospho-alpha-D-ribose 1-diphosphate (R00966, EC 2.4.2.9). Catalysed by uracil phosphoribosyltransferase: upp (KBP53_02320); pyrimidine operon attenuation protein / uracil phosphoribosyltransferase: pyrR (KBP53_06445).
- UMP => Uridine. UMP + H2O <=> Uridine + Orthophosphate (R00963, EC 3.1.3.5). Catalysed by 5'-nucleotidase: KBP53_04325.
- dUMP => dUDP. ATP + dUMP <=> ADP + dUDP (R02098, EC 2.7.4.9). Catalysed by dTMP kinase: KBP53_02770.
- dUMP => Deoxyuridine. dUMP + H2O <=> Deoxyuridine + Orthophosphate (R02102, EC 3.1.3.5). Catalysed by 5'-nucleotidase: KBP53_04325.
- dTMP => Thymidine. dTMP + H2O <=> Thymidine + Orthophosphate (R01569, EC 3.1.3.5). Catalysed by 5'-nucleotidase: KBP53_04325.
- dTTP => dTMP. dTTP + H2O <=> dTMP + Diphosphate (R11323, EC 3.6.1.-). Catalysed by nucleoside triphosphate pyrophosphatase: KBP53_02500.
- UTP => UMP. UTP + H2O <=> UMP + Diphosphate (R00662, EC 3.6.1.-). Catalysed by nucleoside triphosphate pyrophosphatase: KBP53_02500.
- CTP => CMP. CTP + H2O <=> CMP + Diphosphate (R00515, EC 3.6.1.-). Catalysed by nucleoside triphosphate pyrophosphatase: KBP53_02500.
- CMP => Cytidine. CMP + H2O <=> Cytidine + Orthophosphate (R00511, EC 3.1.3.5). Catalysed by 5'-nucleotidase: KBP53_04325.
- CMP <=> CDP. ATP + CMP <=> ADP + CDP (R00512, EC 2.7.4.25). Catalysed by CMP/dCMP kinase: cmk (KBP53_05760).
- dCMP => Deoxycytidine. dCMP + H2O <=> Deoxycytidine + Orthophosphate (R01664, EC 3.1.3.5). Catalysed by 5'-nucleotidase: KBP53_04325.
- dCMP <=> dCDP. ATP + dCMP <=> ADP + dCDP (R01665, EC 2.7.4.25). Catalysed by CMP/dCMP kinase: cmk.
- 2'-Deoxy-5-hydroxymethylcytidine-5'-diphosphate => 2'-Deoxy-5-hydroxymethylcytidine-5'-triphosphate. 2'-Deoxy-5-hydroxymethylcytidine-5'-diphosphate + ATP <=> 2'-Deoxy-5-hydroxymethylcytidine-5'-triphosphate + ADP (R00139, EC 2.7.4.6). Catalysed by nucleoside-diphosphate kinase: ndk.
- dCTP => dUTP. dCTP + H2O <=> dUTP + Ammonia (R02325, EC 3.5.4.13). Catalysed by dCTP deaminase: dcd (KBP53_10430).

The pathway described above: Pyrimidine metabolism - Corynebacterium genitalium
KEGG pathway cgp00240
Class: Metabolism > Nucleotide metabolism

[Modules complete in this genome]
- Deoxyribonucleotide biosynthesis, ADP/GDP/CDP/UDP => dATP/dGTP/dCTP/dUTP (M00053)
- Pyrimidine deoxyribonucleotide biosynthesis, UDP => dTTP (M00938)
